Pyridoxal 5'-phosphate salvage in Xiphorhynchus elegans

Class: Cofactor metabolism. Proteins placed by automatic annotation (unreviewed entries).

Sub-pathway: pyridoxal 5'-phosphate from pyridoxal
Step 1 of 1: pyridoxal kinase (EC 2.7.1.35). Genes: Pdxk (XIPELE_R04019, A0A7L3P555)
  pyridoxal + ATP = pyridoxal 5'-phosphate + ADP + H(+) [RHEA:10224]
  pyridoxine + ATP = pyridoxine 5'-phosphate + ADP + H(+) [RHEA:25108]
  pyridoxamine + ATP = pyridoxamine 5'-phosphate + ADP + H(+) [RHEA:25104]

Not placed at a step:
Other members. Genes: Pnpo (XIPELE_R11012, A0A7L3PTK0)
